DTDP-L-rhamnose biosynthesis in Vibrio tetraodonis subsp. pristinus

Class: Carbohydrate biosynthesis. Proteins placed by automatic annotation (unreviewed entries).

Member: dTDP-4-dehydrorhamnose 3,5-epimerase (EC 5.1.3.13). Genes: rfbC (GTG28_15960, A0A6L8LX77)
  dTDP-4-dehydro-6-deoxy-alpha-D-glucose = dTDP-4-dehydro-beta-L-rhamnose [RHEA:16969]
Member: dTDP-4-dehydrorhamnose reductase (EC 1.1.1.133). Genes: GTG28_02980 (A0A6L8LSP6)
  dTDP-beta-L-rhamnose + NADP(+) = dTDP-4-dehydro-beta-L-rhamnose + NADPH + H(+) [RHEA:21796]
